RNA processing > pre-mRNA splicing > U2-type-intron-specific major spliceosome > U2 small nuclear ribonucleoprotein particle (snRNP) > U2AF pre-RNA splicing auxiliary factor heterodimer > large subunit U2AF2/U2AF65
Sorghum bicolor, MapMan bin assignment (PLAZA 5.0)

Identifier: 16.2.1.2.11.2
Parent bin: RNA processing > pre-mRNA splicing > U2-type-intron-specific major spliceosome > U2 small nuclear ribonucleoprotein particle (snRNP) > U2AF pre-RNA splicing auxiliary factor heterodimer

Genes assigned to this bin (3):
- LOC110435658 (splicing factor U2af large subunit A)
- LOC8070230 (splicing factor U2af large subunit B)
- LOC8070235 (splicing factor U2af large subunit B)
